Alanine and aspartate metabolism in Clostridium hathewayi 12489931
Subsystem of AGORA2 Clostridium hathewayi 12489931, a genome-scale metabolic model of Clostridium hathewayi 12489931, version 2.01. It holds 11 reactions and 20 genes.

reaction | equation | compartment | EC | gene rule | PMID
ALAD_R: Alanine dehydrogenase (EC 1.4.1.1) | L-alanine + H2O + NAD+ ⇌ H+ + NADH + Ammonium + Pyruvate | cytosol | 1.4.1.1 | g.32467.CDS.483 | -
ALAR: Alanine Racemase | L-alanine ⇌ D-alanine | cytosol | 5.1.1.1 | 999412.4.peg.514 | -
ALAALA: D-alanine--D-alanine ligase (EC 6.3.2.4) | 2 D-alanine + ATP → ADP + D-Alanyl-D-alanine + H+ + phosphate | cytosol | 6.3.2.4 | - | -
NACASPAH: N-Acetyl-L-Aspartate Amidohydrolase | N-acetyl-L-aspartate(2-) + H2O → Acetate + L-aspartate | cytosol | 3.5.1.15 | g.32467.CDS.673 | -
ARGSS: Argininosuccinate Synthase | L-aspartate + ATP + L-citrulline → AMP + N(omega)-(L-Arginino)succinate + H+ + Diphosphate | cytosol | 6.3.4.5 | 999412.4.peg.1451 | -
ARGSL: Argininosuccinate Lyase | N(omega)-(L-Arginino)succinate ⇌ L-arginine + Fumarate | cytosol | 4.3.2.1 | 999412.4.peg.2776 | -
ASNS1: Asparagine Synthase (Glutamine-Hydrolysing) | L-aspartate + ATP + L-glutamine + H2O → AMP + L-asparagine + L-glutamate + H+ + Diphosphate | cytosol | 6.3.5.4 | 999412.4.peg.651 | -
r0127: L-Asparagine Amidohydrolase / Cyanoamino Acid Metabolism / Nitrogen Metabolism Ec:3.5.1.1 Ec:3.5.1.38 | L-asparagine + H2O → L-aspartate + Ammonium | cytosol | 3.5.1.38 | 999412.4.peg.1995 | -
ASNS2: asparagine synthetase | L-aspartate + ATP + Ammonium → AMP + L-asparagine + H+ + Diphosphate | cytosol | 6.3.1.1 | 999412.4.peg.2295 | -
ASPT: L-aspartase | L-aspartate → Fumarate + Ammonium | cytosol | 4.3.1.1 | 999412.4.peg.1822 or 999412.4.peg.610 | -
ASPTA: Aspartate Transaminase | 2-Oxoglutarate + L-aspartate ⇌ L-glutamate + Oxaloacetate | cytosol | 2.6.1.1 | 999412.4.peg.1632 or 999412.4.peg.1917 or 999412.4.peg.2285 or 999412.4.peg.2590 or 999412.4.peg.2630 or 999412.4.peg.3550 or 999412.4.peg.3924 or 999412.4.peg.4901 or 999412.4.peg.5283 or 999412.4.peg.829 | -

Genes: g.32467.CDS.483, 999412.4.peg.514, 999412.4.peg.2776, 999412.4.peg.1451, 999412.4.peg.651, 999412.4.peg.2295, 999412.4.peg.1822, 999412.4.peg.610, 999412.4.peg.1632, 999412.4.peg.1917, 999412.4.peg.2285, 999412.4.peg.2590, 999412.4.peg.2630, 999412.4.peg.3550, 999412.4.peg.3924, 999412.4.peg.4901, 999412.4.peg.5283, 999412.4.peg.829, g.32467.CDS.673, 999412.4.peg.1995